Monobactam biosynthesis - Stigmatella aurantiaca
KEGG pathway sur00261
Organism: Stigmatella aurantiaca (Prokaryotes > Bacteria > Myxococcota > Stigmatella)
Genes are placed on KEGG's reference pathway by orthology. The organism may not use every step.
Class: Metabolism > Biosynthesis of other secondary metabolites

Monobactams are beta-lactam antibiotics containing a monocyclic beta-lactam nucleus, which is structurally different from penicillin and cephalosporin core structures with another fused ring. This diagram shows biosynthesis of nocardicin A, a naturally occurring monobactam, via the pentapeptide formed by condensation of L-4-hydroxyphenylglycine (L-pHPG), L-arginine and L-serine. Other naturally occurring monobactams are also shown but the biosynthetic pathway is not yet fully characterized. Sulfazecin and other 3-aminomonobactamic acid derivatives are derived from serine or threonine, and tabtoxinine-beta-lactam is a phytotoxin. Aztreonam, a synthetic monobactam originally isolated as SQ 26,180 from Chromobacterium violaceum, is the first clinically used monobactam.

## Reactions
L-4-Hydroxyphenylglycine + L-Arginine + L-Serine => Nocardicin G. 5 ATP + 3 L-4-Hydroxyphenylglycine + L-Arginine + L-Serine + H2O <=> 5 AMP + 5 Diphosphate + Nocardicin G + L-4-Hydroxyphenylglycyl-L-arginine (R10880). Catalysed by MbtH protein: STAUR_1870, STAUR_4844.
L-Aspartate => 4-Phospho-L-aspartate. ATP + L-Aspartate <=> ADP + 4-Phospho-L-aspartate (R00480, EC 2.7.2.4). Catalysed by aspartate kinase: lysC (STAUR_3223), STAUR_3991, STAUR_5666, STAUR_6101.
Sulfate => Adenylyl sulfate. ATP + Sulfate <=> Diphosphate + Adenylyl sulfate (R00529, EC 2.7.7.4). Catalysed by sulfate adenylyltransferase subunit 1: cysN (STAUR_2926); sulfate adenylyltransferase subunit 2: cysD (STAUR_2927).
Pyruvate + L-Aspartate 4-semialdehyde => (2S,4S)-4-Hydroxy-2,3,4,5-tetrahydrodipicolinate. L-Aspartate 4-semialdehyde + Pyruvate <=> (2S,4S)-4-Hydroxy-2,3,4,5-tetrahydrodipicolinate + H2O (R10147, EC 4.3.3.7). Catalysed by 4-hydroxy-tetrahydrodipicolinate synthase: STAUR_3111, dapA (STAUR_6597).
(2S,4S)-4-Hydroxy-2,3,4,5-tetrahydrodipicolinate => 2,3,4,5-Tetrahydrodipicolinate. 2,3,4,5-Tetrahydrodipicolinate + NAD+ + H2O <=> (2S,4S)-4-Hydroxy-2,3,4,5-tetrahydrodipicolinate + NADH + H+ (R04198, EC 1.17.1.8). Catalysed by 4-hydroxy-tetrahydrodipicolinate reductase: STAUR_6596.
(2S,4S)-4-Hydroxy-2,3,4,5-tetrahydrodipicolinate => 2,3,4,5-Tetrahydrodipicolinate. 2,3,4,5-Tetrahydrodipicolinate + NADP+ + H2O <=> (2S,4S)-4-Hydroxy-2,3,4,5-tetrahydrodipicolinate + NADPH + H+ (R04199, EC 1.17.1.8). Catalysed by 4-hydroxy-tetrahydrodipicolinate reductase: STAUR_6596.

## Other genes on the map
STAUR_3287: Semialdehyde dehydrogenase family protein [K00133; EC 1.2.1.11]
asd (STAUR_5040): Aspartate-semialdehyde dehydrogenase [K00133; EC 1.2.1.11]
